Sucrose biosynthesis in Mucuna pruriens

Class: Glycan biosynthesis. Proteins placed by automatic annotation (unreviewed entries).

Sub-pathway: sucrose from D-fructose 6-phosphate and UDP-alpha-D-glucose
Step 1 of 2: sucrose-phosphate synthase (EC 2.4.1.14). Genes: SPS (CR513_57977, A0A371EC20), SPS3 (CR513_41053, A0A371FJZ2), SPS4 (CR513_38890, A0A371FQM0)
  beta-D-fructose 6-phosphate + UDP-alpha-D-glucose = sucrose 6(F)-phosphate + UDP + H(+) [RHEA:22172]
Step 2 of 2: sucrose-phosphate phosphatase (EC 3.1.3.24). Genes: SPP1 (CR513_53171, A0A371EPQ8)
  sucrose 6(F)-phosphate + H2O = sucrose + phosphate [RHEA:19289]
